L-methionine biosynthesis via de novo pathway in Marivita geojedonensis

Class: Amino-acid biosynthesis. Proteins placed by automatic annotation (unreviewed entries).

Sub-pathway: L-homocysteine from O-succinyl-L-homoserine
Step 1 of 1. Genes: metZ (MGEO_19840, A0A1X4N9Z3)
  O-succinyl-L-homoserine + hydrogen sulfide = L-homocysteine + succinate [RHEA:27826]

Sub-pathway: L-homoserine from L-aspartate
Step 1 of 3: aspartate kinase (EC 2.7.2.4). Genes: MGEO_07065 (A0A1X4NMN5)
  L-aspartate + ATP = 4-phospho-L-aspartate + ADP [RHEA:23776]
Step 2 of 3: aspartate-semialdehyde dehydrogenase (EC 1.2.1.11). Genes: asd (MGEO_10060, A0A1X4NL88)
  L-aspartate 4-semialdehyde + phosphate + NADP(+) = 4-phospho-L-aspartate + NADPH + H(+) [RHEA:24284]

Sub-pathway: O-acetyl-L-homoserine from L-homoserine
Step 1 of 1: homoserine O-acetyltransferase (EC 2.3.1.31). Genes: metAA (MGEO_06420, A0A1X4NNN1)
  L-homoserine + acetyl-CoA = O-acetyl-L-homoserine + CoA [RHEA:13701]

Not placed at a step:
Other members. Genes: MGEO_16850 (A0A1X4NHE1)
